L-alanine degradation via dehydrogenase pathway in Psychrobacillus glaciei

Class: Amino-acid degradation. Proteins placed by automatic annotation (unreviewed entries).

Sub-pathway: NH(3) and pyruvate from L-alanine
Step 1 of 1: alanine dehydrogenase (EC 1.4.1.1). Genes: ald (PB01_13110, A0A5J6SP32)
  L-alanine + NAD(+) + H2O = pyruvate + NH4(+) + NADH + H(+) [RHEA:18405]
